Organism: Psychroflexus sediminis. Proteins placed by automatic annotation (unreviewed entries).

Sub-pathway: protoheme from protoporphyrin-IX
Step 1 of 1: protoporphyrin ferrochelatase (EC 4.98.1.1); coproporphyrin ferrochelatase (EC 4.99.1.9). Genes: hemH (SAMN04488027_102131, A0A1G7UKG8)
  heme b + 2 H(+) = protoporphyrin IX + Fe(2+) [RHEA:22584]
  Fe-coproporphyrin III + 2 H(+) = coproporphyrin III + Fe(2+) [RHEA:49572]

Pathway: protoheme biosynthesis (porphyrin-containing compound metabolism) in Psychroflexus sediminis.
